Wybutosine-tRNA(Phe) biosynthesis in Beauveria brongniartii RCEF 3172

Class: tRNA modification. Proteins placed by automatic annotation (unreviewed entries).

Member: tRNA 4-demethylwyosine synthase (AdoMet-dependent) (EC 4.1.3.44). Genes: BBO_03456 (A0A167FVT2)
  N(1)-methylguanosine(37) in tRNA(Phe) + pyruvate + S-adenosyl-L-methionine = 4-demethylwyosine(37) in tRNA(Phe) + 5'-deoxyadenosine + L-methionine + CO2 + H2O [RHEA:36347]
Member: tRNA(Phe) (4-demethylwyosine(37)-C(7)) aminocarboxypropyltransferase (EC 2.5.1.114). Genes: BBO_02041 (A0A167IEU4)
  4-demethylwyosine(37) in tRNA(Phe) + S-adenosyl-L-methionine = 4-demethyl-7-[(3S)-3-amino-3-carboxypropyl]wyosine(37) in tRNA(Phe) + S-methyl-5'-thioadenosine + H(+) [RHEA:36355]
Member: tRNA(Phe) [7-(3-amino-3-carboxypropyl)wyosine(37)-O]-methyltransferase (EC 2.1.1.290); tRNA(Phe) {7-[3-amino-3-(methoxycarbonyl)propyl]wyosine(37)-N}-methoxycarbonyltransferase (EC 2.3.1.231). Genes: BBO_07959 (A0A166YJT1)
  7-[(3S)-3-amino-3-carboxypropyl]wyosine(37) in tRNA(Phe) + S-adenosyl-L-methionine = 7-[(3S)-(3-amino-3-methoxycarbonyl)propyl]wyosine(37) in tRNA(Phe) + S-adenosyl-L-homocysteine [RHEA:36903]
  7-[(3S)-(3-amino-3-methoxycarbonyl)propyl]wyosine(37) in tRNA(Phe) + S-adenosyl-L-methionine + CO2 = wybutosine(37) in tRNA(Phe) + S-adenosyl-L-homocysteine + 2 H(+) [RHEA:37119]
